Pantothenate and CoA biosynthesis - Sphingobacterium sp. DR205
KEGG pathway spdr00770
Organism: Sphingobacterium sp. DR205 (Prokaryotes > Bacteria > Bacteroidota > Sphingobacterium)
Projected from a reference pathway through KEGG orthologs, so not all of it need apply to this organism.
Class: Metabolism > Metabolism of cofactors and vitamins

## Coenzyme A biosynthesis, pantothenate => CoA (module M00120, complete in this genome)
1. Pantothenate => D-4'-Phosphopantothenate. ATP + Pantothenate <=> ADP + D-4'-Phosphopantothenate (R03018, EC 2.7.1.33). Catalysed by type I pantothenate kinase: G6053_12520.
2. D-4'-Phosphopantothenate => (R)-4'-Phosphopantothenoyl-L-cysteine. CTP + D-4'-Phosphopantothenate + L-Cysteine <=> CMP + Diphosphate + (R)-4'-Phosphopantothenoyl-L-cysteine (R04231, EC 6.3.2.5). Catalysed by phosphopantothenoylcysteine decarboxylase / phosphopantothenate---cysteine ligase: coaBC (G6053_30085).
3. (R)-4'-Phosphopantothenoyl-L-cysteine => Pantetheine 4'-phosphate. (R)-4'-Phosphopantothenoyl-L-cysteine <=> Pantetheine 4'-phosphate + CO2 (R03269, EC 4.1.1.36). Catalysed by phosphopantothenoylcysteine decarboxylase / phosphopantothenate---cysteine ligase: coaBC.
4. Pantetheine 4'-phosphate <=> Dephospho-CoA. ATP + Pantetheine 4'-phosphate <=> Diphosphate + Dephospho-CoA (R03035, EC 2.7.7.3). Catalysed by pantetheine-phosphate adenylyltransferase: coaD (G6053_13965).
5. Dephospho-CoA => CoA. ATP + Dephospho-CoA <=> ADP + CoA (R00130, EC 2.7.1.24). Catalysed by dephospho-CoA kinase: G6053_10205.

## Pantothenate biosynthesis, valine/L-aspartate => pantothenate (module M00119, partly present)
1. L-Valine <=> 3-Methyl-2-oxobutanoic acid. L-Valine + 2-Oxoglutarate <=> 3-Methyl-2-oxobutanoic acid + L-Glutamate (R01214, EC 2.6.1.42). Catalysed by branched-chain amino acid aminotransferase: G6053_19965, G6053_27035, G6053_27865.
2. 3-Methyl-2-oxobutanoic acid => 2-Dehydropantoate. 5,10-Methylenetetrahydrofolate + 3-Methyl-2-oxobutanoic acid + H2O <=> Tetrahydrofolate + 2-Dehydropantoate (R01226, EC 2.1.2.11). Catalysed by 3-methyl-2-oxobutanoate hydroxymethyltransferase: panB (G6053_12005).
3. 2-Dehydropantoate <=> (R)-Pantoate. Reaction R02472. No gene is listed for this step.
4. New starting compound: L-Aspartate => beta-Alanine. L-Aspartate <=> beta-Alanine + CO2 (R00489, EC 4.1.1.11). Catalysed by aspartate 1-decarboxylase: G6053_27280.
5. (R)-Pantoate + beta-Alanine => Pantothenate. ATP + (R)-Pantoate + beta-Alanine <=> AMP + Diphosphate + Pantothenate (R02473, EC 6.3.2.1). Catalysed by pantoate--beta-alanine ligase: G6053_27275.

## Further reactions
3-Aminopropanal => beta-Alanine. 3-Aminopropanal + NAD+ + H2O <=> beta-Alanine + NADH + H+ (R00904, EC 1.2.1.3). Catalysed by aldehyde dehydrogenase (NAD+): G6053_15720, G6053_17655, G6053_20950, G6053_22535.
CoA + Apo-[acyl-carrier protein] => Acyl-carrier protein + Adenosine 3',5'-bisphosphate. CoA + Apo-[acyl-carrier protein] <=> Adenosine 3',5'-bisphosphate + Acyl-carrier protein (R01625, EC 2.7.8.-). Catalysed by 4'-phosphopantetheinyl transferase: G6053_11265, G6053_29375.
Pyruvate => (S)-2-Acetolactate. (S)-2-Acetolactate + CO2 <=> 2 Pyruvate (R00226, EC 2.2.1.6). Catalysed by acetolactate synthase I/II/III large subunit: ilvB (G6053_27875); acetolactate synthase I/III small subunit: ilvN (G6053_27880).
(S)-2-Acetolactate => (R)-2,3-Dihydroxy-3-methylbutanoate. (R)-2,3-Dihydroxy-3-methylbutanoate + NADP+ <=> (S)-2-Acetolactate + NADPH + H+ (R04439, EC 1.1.1.86). Catalysed by ketol-acid reductoisomerase: ilvC (G6053_27890).
(R)-2,3-Dihydroxy-3-methylbutanoate => 3-Methyl-2-oxobutanoic acid. (R)-2,3-Dihydroxy-3-methylbutanoate <=> 3-Methyl-2-oxobutanoic acid + H2O (R04441, EC 4.2.1.9). Catalysed by dihydroxy-acid dehydratase: ilvD (G6053_27870).
Pantetheine => Pantetheine 4'-phosphate. ATP + Pantetheine <=> ADP + Pantetheine 4'-phosphate (R02971, EC 2.7.1.33). Catalysed by type I pantothenate kinase: G6053_12520.
N-((R)-Pantothenoyl)-L-cysteine => (R)-4'-Phosphopantothenoyl-L-cysteine. ATP + N-((R)-Pantothenoyl)-L-cysteine <=> ADP + (R)-4'-Phosphopantothenoyl-L-cysteine (R04391, EC 2.7.1.33). Catalysed by type I pantothenate kinase: G6053_12520.

## Modules complete in this genome
Valine/isoleucine biosynthesis, pyruvate => valine / 2-oxobutanoate => isoleucine (M00019)
Coenzyme A biosynthesis, pantothenate => CoA (M00120)
